A KEGG organism pathway
Organism: Kaistella antarctica (Prokaryotes > Bacteria > Bacteroidota > Kaistella)
The steps and any description are KEGG's general ones. This genome's genes are matched to them by orthology.
Only part of this genome's gene assignments is listed here.

Reactions:
  di-trans,poly-cis-Undecaprenyl diphosphate => di-trans,poly-cis-Undecaprenyl phosphate. di-trans,poly-cis-Undecaprenyl diphosphate + H2O <=> di-trans,poly-cis-Undecaprenyl phosphate + Orthophosphate (R05627, EC 3.6.1.27). Catalysed by undecaprenyl-diphosphatase: uppP (NCTC13489_00501); undecaprenyl-diphosphatase: NCTC13489_00192.
  UDP-N-acetyl-D-glucosamine + di-trans,poly-cis-Undecaprenyl phosphate => N-Acetyl-alpha-D-glucosaminyl-diphospho-ditrans,octacis-undecaprenol. UDP-N-acetyl-D-glucosamine + di-trans,poly-cis-Undecaprenyl phosphate <=> N-Acetyl-alpha-D-glucosaminyl-diphospho-ditrans,octacis-undecaprenol + UMP (R12859, EC 2.7.8.33). Catalysed by UDP-GlcNAc:undecaprenyl-phosphate/decaprenyl-phosphate GlcNAc-1-phosphate transferase: wecA_2 (NCTC13489_02416).

Name of this pathway: Teichoic acid biosynthesis - Kaistella antarctica
KEGG pathway cant00552
Class: Metabolism > Glycan biosynthesis and metabolism

Teichoic acids (TAs) are a class of cell surface glycopolymers found in the cell wall of Gram-positive bacteria. They are anionic polymers consisting of glycerol phosphate (GroP) or ribitol phosphate (RboP) repeat units linked by phosphodiester bonds. There are two types of teichoic acids: wall teichoic acid (WTA), which is attached to peptidoglycan by a disaccharide linkage unit, and lipoteichoic acid (LTA), which is attached to the plasma membrane by the Glc-DAG anchor. The repat units of both WTA and LTA may further be modified by glycosyl residues and/or D-alanine esters, generating structural variations.
